EMBL GEMs Ensifer aridi TW10: Transport, extracellular
Organism: Ensifer aridi TW10
27 reactions and 24 genes.
The model file names no subsystems; reactions are grouped by the subsystem or pathway that their identifiers have in BiGG, VMH, KEGG or MetaCyc, so a group may be only a fragment of its pathway.

reaction | equation | compartment | EC | gene rule | PMID
ACALDt: Acetaldehyde reversible transport | Acetaldehyde [extracellular space] ⇌ Acetaldehyde [cytosol] | several | - | none (spontaneous) | -
ACNAMt2: N-acetylneuraminate proton symport | N-Acetylneuraminate [extracellular space] + H+ [extracellular space] → N-Acetylneuraminate [cytosol] + H+ [cytosol] | several | - | WP_026617419.1 | -
AKGt2r: 2 oxoglutarate reversible transport via symport | 2-Oxoglutarate [extracellular space] + H+ [extracellular space] ⇌ 2-Oxoglutarate [cytosol] + H+ [cytosol] | several | - | WP_026617419.1 | -
ASPt2_2: Aspartate transport via proton symport (2 H) | L-Aspartate [extracellular space] + 2 H+ [extracellular space] → L-Aspartate [cytosol] + 2 H+ [cytosol] | several | - | WP_026615630.1 | -
BZt: Benzoate transport (diffusion) | Benzoate [extracellular space] ⇌ Benzoate [cytosol] | several | - | none (spontaneous) | -
CO2t: CO2 transporter via diffusion | CO2 [extracellular space] ⇌ CO2 [cytosol] | several | - | none (spontaneous) | -
ETHAt: Ethanolamine transport via diffusion  extracellular | Ethanolamine [extracellular space] ⇌ Ethanolamine [cytosol] | several | - | - | -
FUCt: L-fucose transport via proton symport | L-Fucose [extracellular space] + H+ [extracellular space] ⇌ L-Fucose [cytosol] + H+ [cytosol] | several | - | - | -
FUMt2_2: Fumarate transport via proton symport (2 H) | Fumarate [extracellular space] + 2 H+ [extracellular space] → Fumarate [cytosol] + 2 H+ [cytosol] | several | - | WP_026615630.1 | -
GLCt2: D-glucose transport in via proton symport | D-Glucose [extracellular space] + H+ [extracellular space] → D-Glucose [cytosol] + H+ [cytosol] | several | - | WP_026613054.1 | -
H2Ot: H2O transport via diffusion | H2O [extracellular space] ⇌ H2O [cytosol] | several | - | WP_026617775.1 (can also be spontaneous) | -
H2St | Hydrogen sulfide [extracellular space] ⇌ Hydrogen sulfide [cytosol] | several | - | none (spontaneous) | -
Kt2r: Potassium reversible transport  via proton symport | H+ [extracellular space] + Potassium [extracellular space] → H+ [cytosol] + Potassium [cytosol] | several | - | WP_026614140.1 or WP_026617444.1 | -
L_LACt2r: L lactate reversible transport via proton symport | H+ [extracellular space] + L-Lactate [extracellular space] ⇌ H+ [cytosol] + L-Lactate [cytosol] | several | - | WP_026614885.1 | -
MALt2_2: Malate transport via proton symport (2 H) | 2 H+ [extracellular space] + L-Malate [extracellular space] → 2 H+ [cytosol] + L-Malate [cytosol] | several | - | WP_026615630.1 | -
MALTTTRabc: Maltotetraose transport via ABC system | ATP [cytosol] + H2O [cytosol] + Maltotetraose [extracellular space] → ADP [cytosol] + H+ [cytosol] + Maltotetraose [cytosol] + Phosphate [cytosol] | several | 3.6.3 | WP_026614580.1 and WP_026615087.1 and WP_026618155.1 | -
NAt3_1: Sodium proton antiporter  HNA is 11 | Sodium [cytosol] + H+ [extracellular space] → H+ [cytosol] + Sodium [extracellular space] | several | - | WP_026612767.1 or WP_026612768.1 or WP_026612769.1 or WP_026612770.1 or WP_026612771.1 or WP_026612772.1 or WP_026616129.1 or WP_081744085.1 | -
NH4t: Ammonia reversible transport | Ammonium [extracellular space] ⇌ Ammonium [cytosol] | several | - | none (spontaneous) | -
O2t: O2 transport  diffusion | O2 [extracellular space] ⇌ O2 [cytosol] | several | - | none (spontaneous) | -
PIt2r: Phosphate reversible transport via symport | H+ [extracellular space] + Phosphate [extracellular space] ⇌ H+ [cytosol] + Phosphate [cytosol] | several | - | WP_026613045.1 | -
PROt2r: L proline reversible transport via proton symport | H+ [extracellular space] + L-Proline [extracellular space] ⇌ H+ [cytosol] + L-Proline [cytosol] | several | - | WP_026612953.1 or WP_026615318.1 | -
PYDXNtr: Pyridoxine transport via diffusion | Pyridoxine [extracellular space] ⇌ Pyridoxine [cytosol] | several | - | - | -
PYRt2: Pyruvate transport in via proton symport | H+ [extracellular space] + Pyruvate [extracellular space] ⇌ H+ [cytosol] + Pyruvate [cytosol] | several | - | WP_026614885.1 | -
SO4t4_2: SO4t4 2 | 2 Sodium [extracellular space] + Sulfate [extracellular space] → 2 Sodium [cytosol] + Sulfate [cytosol] | several | - | WP_026613698.1 | -
SPMDt3: Spermidine transport out via proton antiport | Spermidine [cytosol] + H+ [extracellular space] → H+ [cytosol] + Spermidine [extracellular space] | several | - | WP_026614061.1 | -
SUCCt2_2: Succinate transport via proton symport (2 H) | 2 H+ [extracellular space] + Succinate [extracellular space] → 2 H+ [cytosol] + Succinate [cytosol] | several | - | WP_026615630.1 | -
SUCCt2r: Succinate transport via proton symport | H+ [extracellular space] + Succinate [extracellular space] ⇌ H+ [cytosol] + Succinate [cytosol] | several | - | WP_026614601.1 | -